# Nucleotide metabolism > purines > catabolism > xanthine dehydrogenase (XDH)

Organism: Lolium perenne
Source: MapMan bin assignment (PLAZA 5.0)

Genes assigned to this bin (1):
- V3.Lp_chr4_0G17122

Identifier: 6.1.5.4
Parent bin: Nucleotide metabolism > purines > catabolism
